One subsystem of EMBL GEMs Cyclobacterium marinum DSM 745, a genome-scale metabolic model of Cyclobacterium marinum DSM 745: 84 reactions and 12 genes.
The model file names no subsystems; reactions are grouped by the subsystem or pathway that their identifiers have in BiGG, VMH, KEGG or MetaCyc, so a group may be only a fragment of its pathway.

1. 2-acyl-glycerophospho-glycerol acyltransferase (n-C12:0)
   2-Acyl-sn-glycero-3-phosphoglycerol (n-C12:0) + ATP + Dodecanoate (n-C12:0) => AMP + Phosphatidylglycerol (didodecanoyl, n-C12:0) + Diphosphate  (cytosol)

2. 2-acyl-glycerophospho-glycerol acyltransferase (n-C14:0)
   2-Acyl-sn-glycero-3-phosphoglycerol (n-C14:0) + ATP + Tetradecanoate (n-C14:0) => AMP + Phosphatidylglycerol (ditetradecanoyl, n-C14:0) + Diphosphate  (cytosol)

3. 2-acyl-glycerophospho-glycerol acyltransferase (n-C14:1)
   2-Acyl-sn-glycero-3-phosphoglycerol (n-C14:1) + ATP + Tetradecenoate (n-C14:1) => AMP + Phosphatidylglycerol (ditetradec-7-enoyl, n-C14:1) + Diphosphate  (cytosol)

4. 2-acyl-glycerophospho-glycerol acyltransferase (n-C16:0)
   2-Acyl-sn-glycero-3-phosphoglycerol (n-C16:0) + ATP + Hexadecanoate (n-C16:0) => AMP + Phosphatidylglycerol (dihexadecanoyl, n-C16:0) + Diphosphate  (cytosol)

5. 2-acyl-glycerophospho-glycerol acyltransferase (n-C16:1)
   2-Acyl-sn-glycero-3-phosphoglycerol (n-C16:1) + ATP + Hexadecenoate (n-C16:1) => AMP + Phosphatidylglycerol (dihexadec-9-enoyl, n-C16:1) + Diphosphate  (cytosol)

6. 2-acyl-glycerophospho-glycerol acyltransferase (n-C18:1)
   2-Acyl-sn-glycero-3-phosphoglycerol (n-C18:1) + ATP + Octadecenoate (n-C18:1) => AMP + Phosphatidylglycerol (dioctadec-11-enoyl, n-C18:1) + Diphosphate  (cytosol)

7. Diacylglycerol kinase (n-C16:0), EC 2.7.1.107
   1,2-Diacyl-sn-glycerol (dihexadecanoyl, n-C16:0) + ATP => ADP + H+ + 1,2-dihexadecanoyl-sn-glycerol 3-phosphate  (cytosol)

8. CDP-diacylglycerol synthetase (n-C16:0), EC 2.7.7.41
   CTP + H+ + 1,2-dihexadecanoyl-sn-glycerol 3-phosphate => CDP-1,2-dihexadecanoylglycerol + Diphosphate  (cytosol)
   Genes: WP_014019490.1 or WP_041934614.1

9. CDPPT160
   CDP-1,2-dihexadecanoylglycerol + Myo-Inositol => CMP + H+ + Phosphatidyl 1D myo inositol  (cytosol)

10. Phosphatidylserine syntase (n-C16:0), EC 2.7.8.8
   CDP-1,2-dihexadecanoylglycerol + L-Serine => CMP + H+ + Phosphatidylserine (dihexadecanoyl, n-C16:0)  (cytosol)
   Genes: WP_014018560.1

11. Phosphatidylserine decarboxylase (n-C16:0), EC 4.1.1.65
   H+ + Phosphatidylserine (dihexadecanoyl, n-C16:0) => CO2 + Phosphatidylethanolamine (dihexadecanoyl, n-C16:0)  (cytosol)
   Genes: WP_014019491.1

12. Glycerophosphodiester phosphodiesterase (Glycerophosphoethanolamine), EC 3.1.4.46
   Sn-Glycero-3-phosphoethanolamine + H2O => Ethanolamine + Glycerol 3-phosphate + H+  (cytosol)
   Genes: WP_014021810.1 or WP_014022673.1 or WP_014022910.1

13. Glycerol-3-phosphate acyltransferase (C12:0), EC 2.3.1.15
   Dodecanoyl-ACP (n-C12:0ACP) + Glycerol 3-phosphate => 1-dodecanoyl-sn-glycerol 3-phosphate + Acyl carrier protein  (cytosol)

14. 1-tetradecanoyl-sn-glycerol 3-phosphate O-acyltransferase (n-C12:0), EC 2.3.1.51
   1-dodecanoyl-sn-glycerol 3-phosphate + Dodecanoyl-ACP (n-C12:0ACP) => Acyl carrier protein + 1,2-didodecanoyl-sn-glycerol 3-phosphate  (cytosol)
   Genes: WP_014019073.1

15. CDP-diacylglycerol synthetase (n-C12:0), EC 2.7.7.41
   CTP + H+ + 1,2-didodecanoyl-sn-glycerol 3-phosphate => CDP-1,2-didodecanoylglycerol + Diphosphate  (cytosol)
   Genes: WP_014019490.1 or WP_041934614.1

16. Phosphatidylserine syntase (n-C12:0), EC 2.7.8.8
   CDP-1,2-didodecanoylglycerol + L-Serine => CMP + H+ + Phosphatidylserine (didodecanoyl, n-C12:0)  (cytosol)
   Genes: WP_014018560.1

17. Phosphatidylserine decarboxylase (n-C12:0), EC 4.1.1.65
   H+ + Phosphatidylserine (didodecanoyl, n-C12:0) => CO2 + Phosphatidylethanolamine (didodecanoyl, n-C12:0)  (cytosol)
   Genes: WP_014019491.1

18. Glycerol-3-phosphate acyltransferase (C14:0), EC 2.3.1.15
   Glycerol 3-phosphate + Myristoyl-ACP (n-C14:0ACP) => 1-tetradecanoyl-sn-glycerol 3-phosphate + Acyl carrier protein  (cytosol)

19. 1-tetradecanoyl-sn-glycerol 3-phosphate O-acyltransferase (n-C14:0), EC 2.3.1.51
   1-tetradecanoyl-sn-glycerol 3-phosphate + Myristoyl-ACP (n-C14:0ACP) => Acyl carrier protein + 1,2-ditetradecanoyl-sn-glycerol 3-phosphate  (cytosol)
   Genes: WP_014019073.1

20. CDP-diacylglycerol synthetase (n-C14:0), EC 2.7.7.41
   CTP + H+ + 1,2-ditetradecanoyl-sn-glycerol 3-phosphate => CDP-1,2-ditetradecanoylglycerol + Diphosphate  (cytosol)
   Genes: WP_014019490.1 or WP_041934614.1

21. Phosphatidylserine syntase (n-C14:0)
   CDP-1,2-ditetradecanoylglycerol + L-Serine => CMP + H+ + Phosphatidylserine (ditetradecanoyl, n-C14:0)  (cytosol)
   Genes: WP_014018560.1

22. Phosphatidylserine decarboxylase (n-C14:0)
   H+ + Phosphatidylserine (ditetradecanoyl, n-C14:0) => CO2 + Phosphatidylethanolamine (ditetradecanoyl, n-C14:0)  (cytosol)
   Genes: WP_014019491.1

23. Glycerol-3-phosphate acyltransferase (C14:1), EC 2.3.1.15
   Glycerol 3-phosphate + Cis-tetradec-7-enoyl-[acyl-carrier protein] (n-C14:1) => 1-tetradec-7-enoyl-sn-glycerol 3-phosphate + Acyl carrier protein  (cytosol)

24. 1-tetradec-7-enoyl-sn-glycerol 3-phosphate O-acyltransferase (n-C14:1), EC 2.3.1.51
   1-tetradec-7-enoyl-sn-glycerol 3-phosphate + Cis-tetradec-7-enoyl-[acyl-carrier protein] (n-C14:1) => Acyl carrier protein + 1,2-ditetradec-7-enoyl-sn-glycerol 3-phosphate  (cytosol)

25. CDP-diacylglycerol synthetase (n-C14:1), EC 2.7.7.41
   CTP + H+ + 1,2-ditetradec-7-enoyl-sn-glycerol 3-phosphate => CDP-1,2-ditetradec-7-enoylglycerol + Diphosphate  (cytosol)
   Genes: WP_014019490.1

26. Phosphatidylserine syntase (n-C14:1)
   CDP-1,2-ditetradec-7-enoylglycerol + L-Serine => CMP + H+ + Phosphatidylserine (ditetradec-7-enoyl, n-C14:1)  (cytosol)
   Genes: WP_014018560.1

27. Phosphatidylserine decarboxylase (n-C14:1)
   H+ + Phosphatidylserine (ditetradec-7-enoyl, n-C14:1) => CO2 + Phosphatidylethanolamine (ditetradec-7-enoyl, n-C14:1)  (cytosol)
   Genes: WP_014019491.1

28. Glycerol-3-phosphate acyltransferase (C16:0), EC 2.3.1.15
   Glycerol 3-phosphate + Palmitoyl-ACP (n-C16:0ACP) => 1-hexadecanoyl-sn-glycerol 3-phosphate + Acyl carrier protein  (cytosol)

29. 1-hexadecanoyl-sn-glycerol 3-phosphate O-acyltransferase (n-C16:0), EC 2.3.1.51
   1-hexadecanoyl-sn-glycerol 3-phosphate + Palmitoyl-ACP (n-C16:0ACP) => Acyl carrier protein + 1,2-dihexadecanoyl-sn-glycerol 3-phosphate  (cytosol)
   Genes: WP_014019073.1

30. Glycerol-3-phosphate acyltransferase (C16:1), EC 2.3.1.15
   Glycerol 3-phosphate + Cis-hexadec-9-enoyl-[acyl-carrier protein] (n-C16:1) => 1-hexadec-9-enoyl-sn-glycerol 3-phosphate + Acyl carrier protein  (cytosol)

31. 1-hexadec-7-enoyl-sn-glycerol 3-phosphate O-acyltransferase (n-C16:1), EC 2.3.1.51
   1-hexadec-9-enoyl-sn-glycerol 3-phosphate + Cis-hexadec-9-enoyl-[acyl-carrier protein] (n-C16:1) => Acyl carrier protein + 1,2-dihexadec-9-enoyl-sn-glycerol 3-phosphate  (cytosol)
   Genes: WP_014019073.1

32. CDP-diacylglycerol synthetase (n-C16:1), EC 2.7.7.41
   CTP + H+ + 1,2-dihexadec-9-enoyl-sn-glycerol 3-phosphate => CDP-1,2-dihexadec-9-enoylglycerol + Diphosphate  (cytosol)
   Genes: WP_014019490.1 or WP_041934614.1

33. Phosphatidylserine syntase (n-C16:1), EC 2.7.8.8
   CDP-1,2-dihexadec-9-enoylglycerol + L-Serine => CMP + H+ + Phosphatidylserine (dihexadec-9-enoyl, n-C16:1)  (cytosol)
   Genes: WP_014018560.1

34. Phosphatidylserine decarboxylase (n-C16:1), EC 4.1.1.65
   H+ + Phosphatidylserine (dihexadec-9-enoyl, n-C16:1) => CO2 + Phosphatidylethanolamine (dihexadec-9enoyl, n-C16:1)  (cytosol)
   Genes: WP_014019491.1

35. Glycerol-3-phosphate acyltransferase (C18:0), EC 2.3.1.15
   Glycerol 3-phosphate + Octadecanoyl-ACP (n-C18:0ACP) => 1-octadecanoyl-sn-glycerol 3-phosphate + Acyl carrier protein  (cytosol)

36. 1-octadecanoyl-sn-glycerol 3-phosphate O-acyltransferase (n-C18:0), EC 2.3.1.51
   1-octadecanoyl-sn-glycerol 3-phosphate + Octadecanoyl-ACP (n-C18:0ACP) => Acyl carrier protein + 1,2-dioctadecanoyl-sn-glycerol 3-phosphate  (cytosol)
   Genes: WP_014019073.1

37. CDP-diacylglycerol synthetase (n-C18:0), EC 2.7.7.41
   CTP + H+ + 1,2-dioctadecanoyl-sn-glycerol 3-phosphate => CDP-1,2-dioctadecanoylglycerol + Diphosphate  (cytosol)
   Genes: WP_014019490.1 or WP_041934614.1

38. Phosphatidylglycerol synthase (n-C18:0), EC 2.7.8.5
   CDP-1,2-dioctadecanoylglycerol + Glycerol 3-phosphate => CMP + H+ + Phosphatidylglycerophosphate (dioctadecanoyl, n-C18:0)  (cytosol)

39. Phosphatidylglycerol phosphate phosphatase (n-C18:0), EC 3.1.3.27
   H2O + Phosphatidylglycerophosphate (dioctadecanoyl, n-C18:0) => Phosphatidylglycerol (dioctadecanoyl, n-C18:0) + Phosphate  (cytosol)

40. Phosphatidylserine syntase (n-C18:0), EC 2.7.8.8
   CDP-1,2-dioctadecanoylglycerol + L-Serine => CMP + H+ + Phosphatidylserine (dioctadecanoyl, n-C18:0)  (cytosol)
   Genes: WP_014018560.1

41. Phosphatidylserine decarboxylase (n-C18:0), EC 4.1.1.65
   H+ + Phosphatidylserine (dioctadecanoyl, n-C18:0) => CO2 + Phosphatidylethanolamine (dioctadecanoyl, n-C18:0)  (cytosol)
   Genes: WP_014019491.1

42. Glycerol-3-phosphate acyltransferase (C18:1), EC 2.3.1.15
   Glycerol 3-phosphate + Cis-octadec-11-enoyl-[acyl-carrier protein] (n-C18:1) => 1-octadec-11-enoyl-sn-glycerol 3-phosphate + Acyl carrier protein  (cytosol)

43. 1-octadec-7-enoyl-sn-glycerol 3-phosphate O-acyltransferase (n-C18:1), EC 2.3.1.51
   1-octadec-11-enoyl-sn-glycerol 3-phosphate + Cis-octadec-11-enoyl-[acyl-carrier protein] (n-C18:1) => Acyl carrier protein + 1,2-dioctadec-11-enoyl-sn-glycerol 3-phosphate  (cytosol)
   Genes: WP_014019073.1

44. CDP-diacylglycerol synthetase (n-C18:1), EC 2.7.7.41
   CTP + H+ + 1,2-dioctadec-11-enoyl-sn-glycerol 3-phosphate => CDP-1,2-dioctadec-11-enoylglycerol + Diphosphate  (cytosol)
   Genes: WP_014019490.1 or WP_041934614.1

45. Phosphatidylserine syntase (n-C18:1), EC 2.7.8.8
   CDP-1,2-dioctadec-11-enoylglycerol + L-Serine => CMP + H+ + Phosphatidylserine (dioctadec-11-enoyl, n-C18:1)  (cytosol)
   Genes: WP_014018560.1

46. Phosphatidylserine decarboxylase (n-C18:1), EC 4.1.1.65
   H+ + Phosphatidylserine (dioctadec-11-enoyl, n-C18:1) => CO2 + Phosphatidylethanolamine (dioctadec-11-enoyl, n-C18:1)  (cytosol)
   Genes: WP_014019491.1

47. Glycerol-3-phosphate dehydrogenase (NAD), EC 1.1.1.94
   Glycerol 3-phosphate + NAD+ <=> Dihydroxyacetone phosphate + H+ + NADH  (cytosol)
   Genes: WP_014021819.1 or WP_014022264.1 or WP_041935142.1

48. Glycerophosphodiester phosphodiesterase (Glycerophosphoglycerol), EC 3.1.4.46
   Glycerophosphoglycerol + H2O => Glycerol + Glycerol 3-phosphate + H+  (cytosol)
   Genes: WP_014022673.1 or WP_014022910.1

49. Phospholipase A1 (phosphatidylglycerol, n-C12:0) (periplasm)
   H2O + Phosphatidylglycerol (didodecanoyl, n-C12:0) => 2-Acyl-sn-glycero-3-phosphoglycerol (n-C12:0) + Dodecanoate (n-C12:0) + H+  (periplasm)

50. Phospholipase A1 (phosphatidylglycerol, n-C14:0) (periplasm)
   H2O + Phosphatidylglycerol (ditetradecanoyl, n-C14:0) => 2-Acyl-sn-glycero-3-phosphoglycerol (n-C14:0) + H+ + Tetradecanoate (n-C14:0)  (periplasm)

51. Phospholipase A1 (phosphatidylglycerol, n-C14:1) (periplasm)
   H2O + Phosphatidylglycerol (ditetradec-7-enoyl, n-C14:1) => 2-Acyl-sn-glycero-3-phosphoglycerol (n-C14:1) + H+ + Tetradecenoate (n-C14:1)  (periplasm)

52. Phospholipase A1 (phosphatidylglycerol, n-C16:0) (periplasm)
   H2O + Phosphatidylglycerol (dihexadecanoyl, n-C16:0) => 2-Acyl-sn-glycero-3-phosphoglycerol (n-C16:0) + H+ + Hexadecanoate (n-C16:0)  (periplasm)

53. Phospholipase A1 (phosphatidylglycerol, n-C16:1) (periplasm)
   H2O + Phosphatidylglycerol (dihexadec-9-enoyl, n-C16:1) => 2-Acyl-sn-glycero-3-phosphoglycerol (n-C16:1) + H+ + Hexadecenoate (n-C16:1)  (periplasm)

54. Phospholipase A1 (phosphatidylglycerol, n-C18:1) (periplasm)
   H2O + Phosphatidylglycerol (dioctadec-11-enoyl, n-C18:1) => 2-Acyl-sn-glycero-3-phosphoglycerol (n-C18:1) + H+ + Octadecenoate (n-C18:1)  (periplasm)

55. Phospholipase A2 (phosphatidate, n-C12:0) (periplasm), EC 3.1.1.4
   H2O + 1,2-didodecanoyl-sn-glycerol 3-phosphate => 1-dodecanoyl-sn-glycerol 3-phosphate + Dodecanoate (n-C12:0) + H+  (periplasm)

56. Lysophospholipase L1 (2-acylglycerophosphotidate, n-C12:0) (periplasm), EC 3.1.1.5
   1-dodecanoyl-sn-glycerol 3-phosphate + H2O => Dodecanoate (n-C12:0) + Glycerol 3-phosphate + H+  (periplasm)
   Genes: WP_014020575.1

57. Phospholipase A2 (phosphatidate, n-C14:0) (periplasm), EC 3.1.1.4
   H2O + 1,2-ditetradecanoyl-sn-glycerol 3-phosphate => 1-tetradecanoyl-sn-glycerol 3-phosphate + H+ + Tetradecanoate (n-C14:0)  (periplasm)

58. Lysophospholipase L1 (2-acylglycerophosphotidate, n-C14:0) (periplasm), EC 3.1.1.5
   1-tetradecanoyl-sn-glycerol 3-phosphate + H2O => Glycerol 3-phosphate + H+ + Tetradecanoate (n-C14:0)  (periplasm)
   Genes: WP_014020575.1

59. Phospholipase A2 (phosphatidate, n-C14:1) (periplasm), EC 3.1.1.4
   H2O + 1,2-ditetradec-7-enoyl-sn-glycerol 3-phosphate => 1-tetradec-7-enoyl-sn-glycerol 3-phosphate + H+ + Tetradecenoate (n-C14:1)  (periplasm)

60. Lysophospholipase L1 (2-acylglycerophosphotidate, n-C14:1) (periplasm), EC 3.1.1.5
   1-tetradec-7-enoyl-sn-glycerol 3-phosphate + H2O => Glycerol 3-phosphate + H+ + Tetradecenoate (n-C14:1)  (periplasm)
   Genes: WP_014020575.1

61. Phospholipase A2 (phosphatidate, n-C16:0) (periplasm), EC 3.1.1.4
   H2O + 1,2-dihexadecanoyl-sn-glycerol 3-phosphate => 1-hexadecanoyl-sn-glycerol 3-phosphate + H+ + Hexadecanoate (n-C16:0)  (periplasm)

62. Lysophospholipase L1 (2-acylglycerophosphotidate, n-C16:0) (periplasm), EC 3.1.1.5
   1-hexadecanoyl-sn-glycerol 3-phosphate + H2O => Glycerol 3-phosphate + H+ + Hexadecanoate (n-C16:0)  (periplasm)
   Genes: WP_014020575.1

63. Phospholipase A2 (phosphatidate, n-C16:1) (periplasm)
   H2O + 1,2-dihexadec-9-enoyl-sn-glycerol 3-phosphate => 1-hexadec-9-enoyl-sn-glycerol 3-phosphate + H+ + Hexadecenoate (n-C16:1)  (periplasm)

64. Lysophospholipase L1 (2-acylglycerophosphotidate, n-C16:1) (periplasm)
   1-hexadec-9-enoyl-sn-glycerol 3-phosphate + H2O => Glycerol 3-phosphate + H+ + Hexadecenoate (n-C16:1)  (periplasm)
   Genes: WP_014020575.1

65. Phospholipase A2 (phosphatidate, n-C18:0) (periplasm), EC 3.1.1.4
   H2O + 1,2-dioctadecanoyl-sn-glycerol 3-phosphate => 1-octadecanoyl-sn-glycerol 3-phosphate + H+ + Octadecanoate (n-C18:0)  (periplasm)

66. Lysophospholipase L1 (2-acylglycerophosphotidate, n-C18:0) (periplasm), EC 3.1.1.5
   1-octadecanoyl-sn-glycerol 3-phosphate + H2O => Glycerol 3-phosphate + H+ + Octadecanoate (n-C18:0)  (periplasm)
   Genes: WP_014020575.1

67. Phospholipase A2 (phosphatidate, n-C18:1) (periplasm)
   H2O + 1,2-dioctadec-11-enoyl-sn-glycerol 3-phosphate => 1-octadec-11-enoyl-sn-glycerol 3-phosphate + H+ + Octadecenoate (n-C18:1)  (periplasm)

68. Lysophospholipase L1 (2-acylglycerophosphotidate, n-C18:1) (periplasm)
   1-octadec-11-enoyl-sn-glycerol 3-phosphate + H2O => Glycerol 3-phosphate + H+ + Octadecenoate (n-C18:1)  (periplasm)
   Genes: WP_014020575.1

69. Phospholipase A2 (phosphatidylethanolamine, n-C12:0) (periplasm)
   H2O + Phosphatidylethanolamine (didodecanoyl, n-C12:0) => 1-Acyl-sn-glycero-3-phosphoethanolamine (n-C12:0) + Dodecanoate (n-C12:0) + H+  (periplasm)

70. Lysophospholipase L1 (2-acylglycerophosphoethanolamine, n-C12:0) (periplasm)
   1-Acyl-sn-glycero-3-phosphoethanolamine (n-C12:0) + H2O => Dodecanoate (n-C12:0) + Sn-Glycero-3-phosphoethanolamine + H+  (periplasm)
   Genes: WP_014020575.1

71. Phospholipase A2 (phosphatidylethanolamine, n-C14:0) (periplasm)
   H2O + Phosphatidylethanolamine (ditetradecanoyl, n-C14:0) => 1-Acyl-sn-glycero-3-phosphoethanolamine (n-C14:0) + H+ + Tetradecanoate (n-C14:0)  (periplasm)

72. Lysophospholipase L1 (2-acylglycerophosphoethanolamine, n-C14:0) (periplasm)
   1-Acyl-sn-glycero-3-phosphoethanolamine (n-C14:0) + H2O => Sn-Glycero-3-phosphoethanolamine + H+ + Tetradecanoate (n-C14:0)  (periplasm)
   Genes: WP_014020575.1

73. Phospholipase A2 (phosphatidylethanolamine, n-C14:1) (periplasm)
   H2O + Phosphatidylethanolamine (ditetradec-7-enoyl, n-C14:1) => 1-Acyl-sn-glycero-3-phosphoethanolamine (n-C14:1) + H+ + Tetradecenoate (n-C14:1)  (periplasm)

74. Lysophospholipase L1 (2-acylglycerophosphoethanolamine, n-C14:1) (periplasm)
   1-Acyl-sn-glycero-3-phosphoethanolamine (n-C14:1) + H2O => Sn-Glycero-3-phosphoethanolamine + H+ + Tetradecenoate (n-C14:1)  (periplasm)
   Genes: WP_014020575.1

75. Phospholipase A2 (phosphatidylethanolamine, n-C16:0) (periplasm)
   H2O + Phosphatidylethanolamine (dihexadecanoyl, n-C16:0) => 1-Acyl-sn-glycero-3-phosphoethanolamine (n-C16:0) + H+ + Hexadecanoate (n-C16:0)  (periplasm)

76. Lysophospholipase L1 (2-acylglycerophosphoethanolamine, n-C16:0) (periplasm)
   1-Acyl-sn-glycero-3-phosphoethanolamine (n-C16:0) + H2O => Sn-Glycero-3-phosphoethanolamine + H+ + Hexadecanoate (n-C16:0)  (periplasm)
   Genes: WP_014020575.1

77. Phospholipase A2 (phosphatidylethanolamine, n-C16:1) (periplasm)
   H2O + Phosphatidylethanolamine (dihexadec-9enoyl, n-C16:1) => 1-Acyl-sn-glycero-3-phosphoethanolamine (n-C16:1) + H+ + Hexadecenoate (n-C16:1)  (periplasm)

78. Lysophospholipase L1 (2-acylglycerophosphoethanolamine, n-C16:1) (periplasm)
   1-Acyl-sn-glycero-3-phosphoethanolamine (n-C16:1) + H2O => Sn-Glycero-3-phosphoethanolamine + H+ + Hexadecenoate (n-C16:1)  (periplasm)
   Genes: WP_014020575.1

79. Phospholipase A2 (phosphatidylethanolamine, n-C18:0) (periplasm)
   H2O + Phosphatidylethanolamine (dioctadecanoyl, n-C18:0) => 1-Acyl-sn-glycero-3-phosphoethanolamine (n-C18:0) + H+ + Octadecanoate (n-C18:0)  (periplasm)

80. Lysophospholipase L1 (2-acylglycerophosphoethanolamine, n-C18:0) (periplasm)
   1-Acyl-sn-glycero-3-phosphoethanolamine (n-C18:0) + H2O => Sn-Glycero-3-phosphoethanolamine + H+ + Octadecanoate (n-C18:0)  (periplasm)
   Genes: WP_014020575.1

81. Phospholipase A2 (phosphatidylethanolamine, n-C18:1) (periplasm)
   H2O + Phosphatidylethanolamine (dioctadec-11-enoyl, n-C18:1) => 1-Acyl-sn-glycero-3-phosphoethanolamine (n-C18:1) + H+ + Octadecenoate (n-C18:1)  (periplasm)

82. Lysophospholipase L1 (2-acylglycerophosphoethanolamine, n-C18:1) (periplasm)
   1-Acyl-sn-glycero-3-phosphoethanolamine (n-C18:1) + H2O => Sn-Glycero-3-phosphoethanolamine + H+ + Octadecenoate (n-C18:1)  (periplasm)
   Genes: WP_014020575.1

83. Phospholipase A2 (phosphatidylglycerol, n-C18:0) (periplasm)
   H2O + Phosphatidylglycerol (dioctadecanoyl, n-C18:0) => 1-Acyl-sn-glycero-3-phosphoglycerol (n-C18:0) + H+ + Octadecanoate (n-C18:0)  (periplasm)

84. Lysophospholipase L1 (2-acylglycerophosphoglycerol, n-C18:0) (periplasm)
   1-Acyl-sn-glycero-3-phosphoglycerol (n-C18:0) + H2O => Glycerophosphoglycerol + H+ + Octadecanoate (n-C18:0)  (periplasm)
   Genes: WP_014020575.1

Subsystem: Glycerophospholipid metabolism